Amino acids and related molecules in Dissulfuribacter thermophilus S69
Subsystem of EMBL GEMs Dissulfuribacter thermophilus S69, a genome-scale metabolic model of Dissulfuribacter thermophilus S69. It holds 5 reactions and 3 genes.
The model file names no subsystems; reactions are grouped by the subsystem or pathway that their identifiers have in BiGG, VMH, KEGG or MetaCyc, so a group may be only a fragment of its pathway.

1. Dihydroxy acid dehydratase  2 3 dihydroxy 3 methylpentanoate (DHAD3)
   (R)-2,3-Dihydroxy-3-methylpentanoate → H2O + R 2 Oxo 3 methylpentanoate  (cytosol)
   Genes: WP_067617384.1

2. Isoleucine dehydrogenase (ILEDHr), EC 1.4.1.20, 1.4.1.9
   H2O + L-Isoleucine + NAD+ ⇌ H+ + NADH + Ammonium + R 2 Oxo 3 methylpentanoate  (cytosol)

3. Histidinol phosphate transaminase (HSTPTr), EC 2.6.1.9
   L-Glutamate + 3-(Imidazol-4-yl)-2-oxopropyl phosphate → 2-Oxoglutarate + H+ + L-Histidinol phosphate  (cytosol)
   Genes: WP_067619375.1

4. 5 deoxyribos 5 ylhomocysteinase (RHCYS), EC 4.4.1.21
   H2O + S-Ribosyl-L-homocysteine → L-Homocysteine + D-Ribose  (cytosol)

5. 2 keto 4 methylthiobutyrate transamination (UNK5)
   L-Aspartate + 2-keto-4-methylthiobutyrate → L-Methionine + Oxaloacetate  (cytosol)
   Genes: WP_067615264.1